Pathway: Biosynthesis of vancomycin group antibiotics - Denitratisoma sp. DHT3
KEGG pathway deni01055
Organism: Denitratisoma sp. DHT3 (Prokaryotes > Bacteria > Betaproteobacteria > Denitratisoma)
Projected from a reference pathway through KEGG orthologs, so not all of it need apply to this organism.
Only part of this genome's gene assignments is listed here.
Class: Metabolism > Metabolism of terpenoids and polyketides

Reactions
* dTDP-glucose => dTDP-4-oxo-6-deoxy-D-glucose. dTDP-glucose <=> dTDP-4-oxo-6-deoxy-D-glucose + H2O (R06513, EC 4.2.1.46). Catalysed by dTDP-glucose 4,6-dehydratase: rfbB (B9N43_07765).
